Organism: Verminephrobacter eiseniae EF01-2. Proteins placed by automatic annotation (unreviewed entries).

Member: enoyl-[acyl-carrier-protein] reductase (NADH) (EC 1.3.1.9). Genes: Veis_3815 (A1WPG7)
  a 2,3-saturated acyl-[ACP] + NAD(+) = a (2E)-enoyl-[ACP] + NADH + H(+) [RHEA:10240]
Member: 3-hydroxyacyl-[acyl-carrier-protein] dehydratase (EC 4.2.1.59). Genes: Veis_2159 (A1WJV0)
  a (3R)-hydroxyacyl-[ACP] = a (2E)-enoyl-[ACP] + H2O [RHEA:13097]
Member: 3-oxoacyl-[acyl-carrier-protein] reductase (EC 1.1.1.100). Genes: Veis_3250 (A1WMX3)
  a (3R)-hydroxyacyl-[ACP] + NADP(+) = a 3-oxoacyl-[ACP] + NADPH + H(+) [RHEA:17397]
Member: beta-ketoacyl-[acyl-carrier-protein] synthase I (EC 2.3.1.41); beta-ketoacyl-[acyl-carrier-protein] synthase II (EC 2.3.1.179). Genes: Veis_3248 (A1WMX1)
  a fatty acyl-[ACP] + malonyl-[ACP] + H(+) = a 3-oxoacyl-[ACP] + holo-[ACP] + CO2 [RHEA:22836]
  (9Z)-hexadecenoyl-[ACP] + malonyl-[ACP] + H(+) = 3-oxo-(11Z)-octadecenoyl-[ACP] + holo-[ACP] + CO2 [RHEA:55040]
Other members. Genes: Veis_1489 (A1WHZ2), Veis_4578 (A1WRL9)

Pathway: fatty acid biosynthesis (lipid metabolism) in Verminephrobacter eiseniae EF01-2.
